L-arginine biosynthesis in Treponema phagedenis

Class: Amino-acid biosynthesis. Proteins placed by automatic annotation (unreviewed entries).

Other members. Genes: argR (TPHV1_10066, A0A0B7GPM2)
